MapMan bin: Cell cycle organisation > mitosis and meiosis > sister chromatid separation > spindle assembly checkpoint machinery > checkpoint protein (TANMEI)
Species: Oryza sativa ssp. japonica
Database: MapMan bin assignment (PLAZA 5.0)
Identifier: 13.3.4.5.7
Parent bin: Cell cycle organisation > mitosis and meiosis > sister chromatid separation > spindle assembly checkpoint machinery

Genes assigned to this bin (1):
- LOC4340007 (protein DECREASED SIZE EXCLUSION LIMIT 1)
